Lipopolysaccharide biosynthesis in Mucilaginibacter arboris

Class: Bacterial outer membrane biogenesis. Proteins placed by automatic annotation (unreviewed entries).

Member: 3-deoxy-8-phosphooctulonate synthase (EC 2.5.1.55). Genes: kdsA (GO621_09230, A0A7K1SWV7)
  D-arabinose 5-phosphate + phosphoenolpyruvate + H2O = 3-deoxy-alpha-D-manno-2-octulosonate-8-phosphate + phosphate [RHEA:14053]
